BIOMASS (hanpo-GEM): Sphingolipid metabolism
Organism: Ogataea polymorpha
76 reactions and 10 genes.

- H2O + mannosylinositol phosphorylceramide A (C24) -> ceramide-1 (C24) + mannose-1D-myo-inositol 1-phosphate in the endoplasmic reticulum. IPS phospholipase C (EC 3.1.4.-), encoded by Hanpo2_11046. Included by getModelFromHomology
- ceramide-1 (C24) + H+ + NADPH + oxygen -> ceramide-2 (C24) + H2O + NADP(+) in the endoplasmic reticulum. ceramide-1 hydroxylase (24C) (EC 1.-.-.-), encoded by Hanpo2_16052. Included by getModelFromHomology
- ceramide-2 (C24) -> lignoceric acid + phytosphingosine in the endoplasmic reticulum. dihydroceramidase (EC 3.5.1.-), encoded by Hanpo2_16270 or Hanpo2_99603. Included by getModelFromHomology
- lignoceric acid + sphinganine <-> ceramide-1 (C24) in the endoplasmic reticulum. dihydroceramidase (EC 3.5.1.-), encoded by Hanpo2_16270 or Hanpo2_99603. Included by getModelFromHomology
- lignoceric acid + phytosphingosine -> ceramide-2 (C24) in the endoplasmic reticulum. phytoceramidase (EC 3.5.1.-), encoded by Hanpo2_16270 or Hanpo2_99603. Included by getModelFromHomology
- ATP + phytosphingosine -> ADP + H+ + phytosphingosine 1-phosphate in the endoplasmic reticulum. sphingolipid long chain base kinase (phytosphingosine) (EC 2.7.1.91), encoded by Hanpo2_90970 or Hanpo2_90970. Included by getModelFromHomology
- phytosphingosine 1-phosphate -> 2-hydroxyhexadecanal + O-phosphoethanolamine in the endoplasmic reticulum. Phytosphingosine phosphate lyase (EC 4.1.2.27), encoded by Hanpo2_95083. Included by getModelFromHomology
- H2O + phytosphingosine 1-phosphate -> phosphate + phytosphingosine in the endoplasmic reticulum. sphingoid base-phosphate phosphatase (phytosphingosine 1-phosphate) (EC 3.1.3.-), encoded by Hanpo2_76440 or Hanpo2_76440. Included by getModelFromHomology
- H2O + mannosylinositol phosphorylceramide A (C26) -> ceramide-1 (C26) + mannose-1D-myo-inositol 1-phosphate in the endoplasmic reticulum. IPS phospholipase C (EC 3.1.4.-), encoded by Hanpo2_11046. Included by getModelFromHomology
- ceramide-1 (C26) + H+ + NADPH + oxygen -> ceramide-2 (C26) + H2O + NADP(+) in the endoplasmic reticulum. ceramide-1 hydroxylase (26C) (EC 1.-.-.-), encoded by Hanpo2_16052. Included by getModelFromHomology
- ceramide-2 (C26) -> cerotic acid + phytosphingosine in the endoplasmic reticulum. dihydroceramidase (EC 3.5.1.-), encoded by Hanpo2_16270 or Hanpo2_99603. Included by getModelFromHomology
- cerotic acid + sphinganine <-> ceramide-1 (C26) in the endoplasmic reticulum. dihydroceramidase (EC 3.5.1.-), encoded by Hanpo2_16270 or Hanpo2_99603. Included by getModelFromHomology
- H2O + mannosylinositol phosphorylceramide B' (C24) -> ceramide-2' (C24) + mannose-1D-myo-inositol 1-phosphate in the endoplasmic reticulum. IPS phospholipase C (EC 3.1.4.-), encoded by Hanpo2_11046. Included by getModelFromHomology
- H2O + mannosylinositol phosphorylceramide B' (C26) -> ceramide-2' (C26) + mannose-1D-myo-inositol 1-phosphate in the endoplasmic reticulum. IPS phospholipase C (EC 3.1.4.-), encoded by Hanpo2_11046. Included by getModelFromHomology
- H2O + mannosylinositol phosphorylceramide B (C24) -> ceramide-2 (C24) + mannose-1D-myo-inositol 1-phosphate in the endoplasmic reticulum. IPS phospholipase C (EC 3.1.4.-), encoded by Hanpo2_11046. Included by getModelFromHomology
- H2O + mannosylinositol phosphorylceramide B (C26) -> ceramide-2 (C26) + mannose-1D-myo-inositol 1-phosphate in the endoplasmic reticulum. IPS phospholipase C (EC 3.1.4.-), encoded by Hanpo2_11046. Included by getModelFromHomology
- H2O + mannosylinositol phosphorylceramide C (C24) -> ceramide-3 (C24) + mannose-1D-myo-inositol 1-phosphate in the endoplasmic reticulum. IPS phospholipase C (EC 3.1.4.-), encoded by Hanpo2_11046. Included by getModelFromHomology
- H2O + mannosylinositol phosphorylceramide C (C26) -> ceramide-3 (C26) + mannose-1D-myo-inositol 1-phosphate in the endoplasmic reticulum. IPS phospholipase C (EC 3.1.4.-), encoded by Hanpo2_11046. Included by getModelFromHomology
- H2O + mannosylinositol phosphorylceramide D (C24) -> ceramide-4 (C24) + mannose-1D-myo-inositol 1-phosphate in the endoplasmic reticulum. IPS phospholipase C (EC 3.1.4.-), encoded by Hanpo2_11046. Included by getModelFromHomology
- H2O + mannosylinositol phosphorylceramide D (C26) -> ceramide-4 (C26) + mannose-1D-myo-inositol 1-phosphate in the endoplasmic reticulum. IPS phospholipase C (EC 3.1.4.-), encoded by Hanpo2_11046. Included by getModelFromHomology
- H2O + inositol phosphomannosylinositol phosphoceramide A (C24) -> ceramide-1 (C24) + mannose-(1D-myo-inositol 1-phosphate)2 in the endoplasmic reticulum. IPS phospholipase C (EC 3.1.4.-), encoded by Hanpo2_11046. Included by getModelFromHomology
- H2O + inositol phosphomannosylinositol phosphoceramide A (C26) -> ceramide-1 (C26) + mannose-(1D-myo-inositol 1-phosphate)2 in the endoplasmic reticulum. IPS phospholipase C (EC 3.1.4.-), encoded by Hanpo2_11046. Included by getModelFromHomology
- H2O + inositol phosphomannosylinositol phosphoceramide B' (C24) -> ceramide-2' (C24) + mannose-(1D-myo-inositol 1-phosphate)2 in the endoplasmic reticulum. IPS phospholipase C (EC 3.1.4.-), encoded by Hanpo2_11046. Included by getModelFromHomology
- H2O + inositol phosphomannosylinositol phosphoceramide B' (C26) -> ceramide-2' (C26) + mannose-(1D-myo-inositol 1-phosphate)2 in the endoplasmic reticulum. IPS phospholipase C (EC 3.1.4.-), encoded by Hanpo2_11046. Included by getModelFromHomology
- H2O + inositol phosphomannosylinositol phosphoceramide B (C24) -> ceramide-2 (C24) + mannose-(1D-myo-inositol 1-phosphate)2 in the endoplasmic reticulum. IPS phospholipase C (EC 3.1.4.-), encoded by Hanpo2_11046. Included by getModelFromHomology
- H2O + inositol phosphomannosylinositol phosphoceramide B (C26) -> ceramide-2 (C26) + mannose-(1D-myo-inositol 1-phosphate)2 in the endoplasmic reticulum. IPS phospholipase C (EC 3.1.4.-), encoded by Hanpo2_11046. Included by getModelFromHomology
- H2O + inositol phosphomannosylinositol phosphoceramide C (C24) -> ceramide-3 (C24) + mannose-(1D-myo-inositol 1-phosphate)2 in the endoplasmic reticulum. IPS phospholipase C (EC 3.1.4.-), encoded by Hanpo2_11046. Included by getModelFromHomology
- H2O + inositol phosphomannosylinositol phosphoceramide C (C26) -> ceramide-3 (C26) + mannose-(1D-myo-inositol 1-phosphate)2 in the endoplasmic reticulum. IPS phospholipase C (EC 3.1.4.-), encoded by Hanpo2_11046. Included by getModelFromHomology
- H2O + inositol phosphomannosylinositol phosphoceramide D (C24) -> ceramide-4 (C24) + mannose-(1D-myo-inositol 1-phosphate)2 in the endoplasmic reticulum. IPS phospholipase C (EC 3.1.4.-), encoded by Hanpo2_11046. Included by getModelFromHomology
- H2O + inositol phosphomannosylinositol phosphoceramide D (C26) -> ceramide-4 (C26) + mannose-(1D-myo-inositol 1-phosphate)2 in the endoplasmic reticulum. IPS phospholipase C (EC 3.1.4.-), encoded by Hanpo2_11046. Included by getModelFromHomology
- H2O + inositol-P-ceramide A (C24) -> 1D-myo-inositol 3-phosphate + ceramide-1 (C24) in the mitochondrion. IPS phospholipase C (EC 3.1.4.-), encoded by Hanpo2_11046. Included by getModelFromHomology
- H2O + inositol-P-ceramide A (C26) -> 1D-myo-inositol 3-phosphate + ceramide-1 (C26) in the mitochondrion. IPS phospholipase C (EC 3.1.4.-), encoded by Hanpo2_11046. Included by getModelFromHomology
- H2O + inositol-P-ceramide B' (C24) -> 1D-myo-inositol 3-phosphate + ceramide-2' (C24) in the mitochondrion. IPS phospholipase C (EC 3.1.4.-), encoded by Hanpo2_11046. Included by getModelFromHomology
- H2O + inositol-P-ceramide B' (C26) -> 1D-myo-inositol 3-phosphate + ceramide-2' (C26) in the mitochondrion. IPS phospholipase C (EC 3.1.4.-), encoded by Hanpo2_11046. Included by getModelFromHomology
- H2O + inositol-P-ceramide B (C24) -> 1D-myo-inositol 3-phosphate + ceramide-2 (C24) in the mitochondrion. IPS phospholipase C (EC 3.1.4.-), encoded by Hanpo2_11046. Included by getModelFromHomology
- H2O + inositol-P-ceramide B (C26) -> 1D-myo-inositol 3-phosphate + ceramide-2 (C26) in the mitochondrion. IPS phospholipase C (EC 3.1.4.-), encoded by Hanpo2_11046. Included by getModelFromHomology
- H2O + inositol-P-ceramide C (C24) -> 1D-myo-inositol 3-phosphate + ceramide-3 (C24) in the mitochondrion. IPS phospholipase C (EC 3.1.4.-), encoded by Hanpo2_11046. Included by getModelFromHomology
- H2O + inositol-P-ceramide C (C26) -> 1D-myo-inositol 3-phosphate + ceramide-3 (C26) in the mitochondrion. IPS phospholipase C (EC 3.1.4.-), encoded by Hanpo2_11046. Included by getModelFromHomology
- H2O + inositol-P-ceramide D (C24) -> 1D-myo-inositol 3-phosphate + ceramide-4 (C24) in the mitochondrion. IPS phospholipase C (EC 3.1.4.-), encoded by Hanpo2_11046. Included by getModelFromHomology
- H2O + inositol-P-ceramide D (C26) -> 1D-myo-inositol 3-phosphate + ceramide-4 (C26) in the mitochondrion. IPS phospholipase C (EC 3.1.4.-), encoded by Hanpo2_11046. Included by getModelFromHomology
- H2O + mannosylinositol phosphorylceramide A (C24) -> ceramide-1 (C24) + mannose-1D-myo-inositol 1-phosphate in the mitochondrion. IPS phospholipase C (EC 3.1.4.-), encoded by Hanpo2_11046. Included by getModelFromHomology
- H2O + mannosylinositol phosphorylceramide A (C26) -> ceramide-1 (C26) + mannose-1D-myo-inositol 1-phosphate in the mitochondrion. IPS phospholipase C (EC 3.1.4.-), encoded by Hanpo2_11046. Included by getModelFromHomology
- H2O + mannosylinositol phosphorylceramide B' (C24) -> ceramide-2' (C24) + mannose-1D-myo-inositol 1-phosphate in the mitochondrion. IPS phospholipase C (EC 3.1.4.-), encoded by Hanpo2_11046. Included by getModelFromHomology
- H2O + mannosylinositol phosphorylceramide B' (C26) -> ceramide-2' (C26) + mannose-1D-myo-inositol 1-phosphate in the mitochondrion. IPS phospholipase C (EC 3.1.4.-), encoded by Hanpo2_11046. Included by getModelFromHomology
- H2O + mannosylinositol phosphorylceramide B (C24) -> ceramide-2 (C24) + mannose-1D-myo-inositol 1-phosphate in the mitochondrion. IPS phospholipase C (EC 3.1.4.-), encoded by Hanpo2_11046. Included by getModelFromHomology
- H2O + mannosylinositol phosphorylceramide B (C26) -> ceramide-2 (C26) + mannose-1D-myo-inositol 1-phosphate in the mitochondrion. IPS phospholipase C (EC 3.1.4.-), encoded by Hanpo2_11046. Included by getModelFromHomology
- H2O + mannosylinositol phosphorylceramide C (C24) -> ceramide-3 (C24) + mannose-1D-myo-inositol 1-phosphate in the mitochondrion. IPS phospholipase C (EC 3.1.4.-), encoded by Hanpo2_11046. Included by getModelFromHomology
- H2O + mannosylinositol phosphorylceramide C (C26) -> ceramide-3 (C26) + mannose-1D-myo-inositol 1-phosphate in the mitochondrion. IPS phospholipase C (EC 3.1.4.-), encoded by Hanpo2_11046. Included by getModelFromHomology
- H2O + mannosylinositol phosphorylceramide D (C24) -> ceramide-4 (C24) + mannose-1D-myo-inositol 1-phosphate in the mitochondrion. IPS phospholipase C (EC 3.1.4.-), encoded by Hanpo2_11046. Included by getModelFromHomology
- H2O + mannosylinositol phosphorylceramide D (C26) -> ceramide-4 (C26) + mannose-1D-myo-inositol 1-phosphate in the mitochondrion. IPS phospholipase C (EC 3.1.4.-), encoded by Hanpo2_11046. Included by getModelFromHomology
- H2O + inositol phosphomannosylinositol phosphoceramide A (C24) -> ceramide-1 (C24) + mannose-(1D-myo-inositol 1-phosphate)2 in the mitochondrion. IPS phospholipase C (EC 3.1.4.-), encoded by Hanpo2_11046. Included by getModelFromHomology
- H2O + inositol phosphomannosylinositol phosphoceramide A (C26) -> ceramide-1 (C26) + mannose-(1D-myo-inositol 1-phosphate)2 in the mitochondrion. IPS phospholipase C (EC 3.1.4.-), encoded by Hanpo2_11046. Included by getModelFromHomology
- H2O + inositol phosphomannosylinositol phosphoceramide B' (C24) -> ceramide-2' (C24) + mannose-(1D-myo-inositol 1-phosphate)2 in the mitochondrion. IPS phospholipase C (EC 3.1.4.-), encoded by Hanpo2_11046. Included by getModelFromHomology
- H2O + inositol phosphomannosylinositol phosphoceramide B' (C26) -> ceramide-2' (C26) + mannose-(1D-myo-inositol 1-phosphate)2 in the mitochondrion. IPS phospholipase C (EC 3.1.4.-), encoded by Hanpo2_11046. Included by getModelFromHomology
- H2O + inositol phosphomannosylinositol phosphoceramide B (C24) -> ceramide-2 (C24) + mannose-(1D-myo-inositol 1-phosphate)2 in the mitochondrion. IPS phospholipase C (EC 3.1.4.-), encoded by Hanpo2_11046. Included by getModelFromHomology
- H2O + inositol phosphomannosylinositol phosphoceramide B (C26) -> ceramide-2 (C26) + mannose-(1D-myo-inositol 1-phosphate)2 in the mitochondrion. IPS phospholipase C (EC 3.1.4.-), encoded by Hanpo2_11046. Included by getModelFromHomology
- H2O + inositol phosphomannosylinositol phosphoceramide C (C24) -> ceramide-3 (C24) + mannose-(1D-myo-inositol 1-phosphate)2 in the mitochondrion. IPS phospholipase C (EC 3.1.4.-), encoded by Hanpo2_11046. Included by getModelFromHomology
- H2O + inositol phosphomannosylinositol phosphoceramide C (C26) -> ceramide-3 (C26) + mannose-(1D-myo-inositol 1-phosphate)2 in the mitochondrion. IPS phospholipase C (EC 3.1.4.-), encoded by Hanpo2_11046. Included by getModelFromHomology
- H2O + inositol phosphomannosylinositol phosphoceramide D (C24) -> ceramide-4 (C24) + mannose-(1D-myo-inositol 1-phosphate)2 in the mitochondrion. IPS phospholipase C (EC 3.1.4.-), encoded by Hanpo2_11046. Included by getModelFromHomology
- H2O + inositol phosphomannosylinositol phosphoceramide D (C26) -> ceramide-4 (C26) + mannose-(1D-myo-inositol 1-phosphate)2 in the mitochondrion. IPS phospholipase C (EC 3.1.4.-), encoded by Hanpo2_11046. Included by getModelFromHomology
- H2O + inositol-P-ceramide A (C24) -> 1D-myo-inositol 1-phosphate + ceramide-1 (C24) in the endoplasmic reticulum. IPS phospholipase C (EC 3.1.4.-), encoded by Hanpo2_11046. Included by getModelFromHomology
- H2O + inositol-P-ceramide A (C26) -> 1D-myo-inositol 1-phosphate + ceramide-1 (C26) in the endoplasmic reticulum. IPS phospholipase C (EC 3.1.4.-), encoded by Hanpo2_11046. Included by getModelFromHomology
- H2O + inositol-P-ceramide B' (C24) -> 1D-myo-inositol 1-phosphate + ceramide-2' (C24) in the endoplasmic reticulum. IPS phospholipase C (EC 3.1.4.-), encoded by Hanpo2_11046. Included by getModelFromHomology
- H2O + inositol-P-ceramide B' (C26) -> 1D-myo-inositol 1-phosphate + ceramide-2' (C26) in the endoplasmic reticulum. IPS phospholipase C (EC 3.1.4.-), encoded by Hanpo2_11046. Included by getModelFromHomology
- H2O + inositol-P-ceramide B (C24) -> 1D-myo-inositol 1-phosphate + ceramide-2 (C24) in the endoplasmic reticulum. IPS phospholipase C (EC 3.1.4.-), encoded by Hanpo2_11046. Included by getModelFromHomology
- H2O + inositol-P-ceramide B (C26) -> 1D-myo-inositol 1-phosphate + ceramide-2 (C26) in the endoplasmic reticulum. IPS phospholipase C (EC 3.1.4.-), encoded by Hanpo2_11046. Included by getModelFromHomology
- H2O + inositol-P-ceramide C (C24) -> 1D-myo-inositol 1-phosphate + ceramide-3 (C24) in the endoplasmic reticulum. IPS phospholipase C (EC 3.1.4.-), encoded by Hanpo2_11046. Included by getModelFromHomology
- H2O + inositol-P-ceramide C (C26) -> 1D-myo-inositol 1-phosphate + ceramide-3 (C26) in the endoplasmic reticulum. IPS phospholipase C (EC 3.1.4.-), encoded by Hanpo2_11046. Included by getModelFromHomology
- H2O + inositol-P-ceramide D (C24) -> 1D-myo-inositol 1-phosphate + ceramide-4 (C24) in the endoplasmic reticulum. IPS phospholipase C (EC 3.1.4.-), encoded by Hanpo2_11046. Included by getModelFromHomology
- H2O + inositol-P-ceramide D (C26) -> 1D-myo-inositol 1-phosphate + ceramide-4 (C26) in the endoplasmic reticulum. IPS phospholipase C (EC 3.1.4.-), encoded by Hanpo2_11046. Included by getModelFromHomology
- L-serine + palmitoyl-CoA -> 3-ketosphinganine + carbon dioxide + coenzyme A in the endoplasmic reticulum. serine palmitotransferase (EC 2.3.1.50), encoded by Hanpo2_16570 and Hanpo2_74426. Included by getModelFromHomology
- 3-ketosphinganine + 2 H+ + NADPH -> NADP(+) + sphinganine in the endoplasmic reticulum. 3-dehydrosphinganine reductase (EC 1.1.1.102), encoded by Hanpo2_97665. Included by getModelFromHomology
- H+ + NADPH + oxygen + sphinganine -> H2O + NADP(+) + phytosphingosine in the endoplasmic reticulum. phytosphingosine synthesis (EC 1.-.-.-), encoded by Hanpo2_16052. Included by getModelFromHomology
- ATP + sphinganine -> ADP + H+ + sphinganine 1-phosphate in the endoplasmic reticulum. sphingolipid long chain base kinase (sphinganine) (EC 2.7.1.91), encoded by Hanpo2_90970 or Hanpo2_90970. Included by getModelFromHomology
- sphinganine 1-phosphate -> hexadecanal + O-phosphoethanolamine in the endoplasmic reticulum. sphinganine phosphate lyase (EC 4.1.2.27), encoded by Hanpo2_95083. Included by getModelFromHomology
- H2O + sphinganine 1-phosphate -> phosphate + sphinganine in the endoplasmic reticulum. sphingoid base-phosphate phosphatase (sphinganine 1-phosphatase) (EC 3.1.3.-), encoded by Hanpo2_76440 or Hanpo2_76440. Included by getModelFromHomology